RNA processing > RNA modification > tRNA methylation > TRM6-TRM61 tRNA adenosine-methyltransferase complex > component TRM6
Actinidia chinensis, MapMan bin assignment (PLAZA 5.0)

Identifier: 16.5.7.1.2
Parent bin: RNA processing > RNA modification > tRNA methylation > TRM6-TRM61 tRNA adenosine-methyltransferase complex

Genes assigned to this bin (2):
- Actinidia16981
- Actinidia15416
